Fatty acids biosynthesis in Kosmotoga olearia TBF 19.5.1

Genome GCF_000023325.1 (Thermotogota); 7 of 15 orthologous groups present.

- FabD, Malonyl CoA-acyl carrier protein transacylase (COG0331; EC 2.3.1.39): KOLE_RS04900 (WP_015868341.1, 310 aa)
  holo-[ACP] + malonyl-CoA = malonyl-[ACP] + CoA
- FabH, 3-oxoacyl-[acyl-carrier-protein] synthase III (COG0332; EC 2.3.1.41;EC 2.3.1.180): KOLE_RS11350 (WP_015868339.1, 326 aa)
  a fatty acyl-[ACP] + malonyl-[ACP] + H(+) = a 3-oxoacyl-[ACP] + holo-[ACP] + CO2; malonyl-[ACP] + acetyl-CoA + H(+) = 3-oxobutanoyl-[ACP] + CO2 + CoA
- FabG, 3-oxoacyl-[acyl-carrier-protein] reductase (COG1028; EC 1.1.1.100): KOLE_RS00280 (WP_237697530.1, 250 aa), KOLE_RS00845 (WP_012744677.1, 263 aa), KOLE_RS03175 (WP_012745124.1, 424 aa)
  a (3R)-hydroxyacyl-[ACP] + NADP(+) = a 3-oxoacyl-[ACP] + NADPH + H(+)
- FabA, 3-hydroxymyristoyl/3-hydroxydecanoyl-[acyl carrier protein] dehydratase (COG0764; EC 4.2.1.59): KOLE_RS04885 (WP_015868338.1, 139 aa)
  a (3R)-hydroxyacyl-[ACP] = a (2E)-enoyl-[ACP] + H2O
- FabB, 3-oxoacyl-[acyl-carrier-protein] synthase (COG0304; EC 2.3.1.41): KOLE_RS04910 (WP_015868343.1, 408 aa)
  a fatty acyl-[ACP] + malonyl-[ACP] + H(+) = a 3-oxoacyl-[ACP] + holo-[ACP] + CO2
- PaaJ, Acetyl-CoA acetyltransferase (COG0183; EC 2.3.1.9): KOLE_RS03050 (WP_012745098.1, 401 aa)
  2 acetyl-CoA = acetoacetyl-CoA + CoA
- AcpP, Acyl carrier protein (COG0236): KOLE_RS04905 (WP_015868342.1, 76 aa), KOLE_RS07425 (WP_015868814.1, 85 aa)
Not found in this genome: AccA (COG0825), AccB (COG0511), AccC (COG0439), AccD (COG0777), FabI (COG0623), FadB (COG1250), CaiD (COG1024), CaiA (COG1960)
